# Lipid metabolism > lipid degradation > triacylglycerol lipase activities > diacyl-/triacylglycerol lipase activities > lipase (LIP)

Organism: Allium sativum
Source: MapMan bin assignment (PLAZA 5.0)

Genes assigned to this bin (7):
- Asa5G04071
- Asa7G04962
- Asa7G04998
- Asa2G03424
- Asa6G05511
- Asa7G04994
- Asa7G04966

Identifier: 5.7.1.2.2
Parent bin: Lipid metabolism > lipid degradation > triacylglycerol lipase activities > diacyl-/triacylglycerol lipase activities
